Lipid IV(A) biosynthesis in Salinimonas iocasae

Class: Glycolipid biosynthesis. Proteins placed by automatic annotation (unreviewed entries).

Sub-pathway: lipid IV(A) from (3R)-3-hydroxytetradecanoyl-[acyl-carrier-protein] and UDP-N-acetyl-alpha-D-glucosamine
Step 1 of 6: acyl-[acyl-carrier-protein]--UDP-N-acetylglucosamine O-acyltransferase (EC 2.3.1.129). Genes: lpxA (FBQ74_12890, A0A5B7YF96)
  a (3R)-hydroxyacyl-[ACP] + UDP-N-acetyl-alpha-D-glucosamine = a UDP-3-O-[(3R)-3-hydroxyacyl]-N-acetyl-alpha-D-glucosamine + holo-[ACP] [RHEA:67812]
Step 2 of 6: UDP-3-O-acyl-N-acetylglucosamine deacetylase (EC 3.5.1.108). Genes: lpxC (FBQ74_04445, A0A5B7YBU7)
  a UDP-3-O-[(3R)-3-hydroxyacyl]-N-acetyl-alpha-D-glucosamine + H2O = a UDP-3-O-[(3R)-3-hydroxyacyl]-alpha-D-glucosamine + acetate [RHEA:67816]
Step 4 of 6: UDP-2,3-diacylglucosamine diphosphatase (EC 3.6.1.54). Genes: lpxH (FBQ74_06595, A0A5B7YBX0)
  UDP-2-N,3-O-bis[(3R)-3-hydroxytetradecanoyl]-alpha-D-glucosamine + H2O = 2-N,3-O-bis[(3R)-3-hydroxytetradecanoyl]-alpha-D-glucosaminyl 1-phosphate + UMP + 2 H(+) [RHEA:25213]
Step 6 of 6: tetraacyldisaccharide 4'-kinase (EC 2.7.1.130). Genes: lpxK (FBQ74_08875, A0A5B7YDC8)
  a lipid A disaccharide + ATP = a lipid IVA + ADP + H(+) [RHEA:67840]
